Methionine and cysteine metabolism in Megamonas rupellensis DSM 19944
Subsystem of AGORA2 Megamonas rupellensis DSM 19944, a genome-scale metabolic model of Megamonas rupellensis DSM 19944, version 2.01. It holds 14 reactions and 13 genes.
Reactions are grouped by the subsystem they have in other AGORA2 strains.

1. Adenosylhomocysteinase (AHC), EC 3.3.1.1
   S-Adenosyl-L-homocysteine + H2O <-> Adenosine + L-homocysteine  (cytoplasm)
   Genes: F553_RS0106275
   MetaNetX MNXR578

2. O-Acetyl-L-homoserine acetate-lyase (AHSERL3), EC 2.5.1.49
   O-Acetyl-L-homoserine + Reduced thioredoxin + thiosulfate(2-) <-> Acetate + H+ + L-homocysteine + Sulfite + Oxidized thioredoxin  (cytoplasm)
   Genes: F553_RS0104035 or F553_RS0108175
   MetaNetX MNXR93985

3. cysteine synthase (Thiosulfate) (CYSS3r), EC 2.5.1.47
   O-Acetyl-L-serine + Reduced thioredoxin + thiosulfate(2-) <-> Acetate + L-cysteine + H+ + Sulfite + Oxidized thioredoxin  (cytoplasm)
   Genes: cysK [F553_RS0104030]
   MetaNetX MNXR82091

4. Cysteine Desulfhydrase (CYSDS), EC 4.4.1.1
   L-cysteine + H2O -> Hydrogen sulfide + Ammonium + Pyruvate  (cytoplasm)
   Genes: F553_RS0102580
   MetaNetX MNXR82085

5. O-acetylhomoserine (thiol)-lyase (AHSERL2), EC 2.5.1.49
   O-Acetyl-L-homoserine + Hydrogen sulfide -> Acetate + H+ + L-homocysteine  (cytoplasm)
   Genes: F553_RS0108175 or F553_RS0104035
   MetaNetX MNXR30666

6. 5-MethyltetrahydrofolateL-homocysteine S-methyltransferase (METSr), EC 2.1.1.13
   5-Methyltetrahydrofolate + L-homocysteine <-> H+ + L-methionine + 5,6,7,8-Tetrahydrofolate  (cytoplasm)
   Genes: F553_RS0110325 or F553_RS0110320
   MetaNetX MNXR3495

7. Methionine Adenosyltransferase (METAT), EC 2.5.1.6
   ATP + H2O + L-methionine -> S-Adenosyl-L-methionine + phosphate + Diphosphate  (cytoplasm)
   Genes: metK [F553_RS0103310]
   Rhea 21083; KEGG R00177; MetaNetX MNXR101407

8. cysteine synthase (CYSS), EC 2.5.1.47
   O-Acetyl-L-serine + Hydrogen sulfide -> Acetate + L-cysteine + H+  (cytoplasm)
   Genes: cysK [F553_RS0104030]
   MetaNetX MNXR30965

9. O-succinylhomoserine lyase (H2S), irreversible (SHSL2), EC 4.2.99.9
   Hydrogen sulfide + O-Succinyl-L-homoserine -> H+ + L-homocysteine + Succinate  (cytoplasm)
   Genes: F553_RS0108175 or F553_RS0104035
   MetaNetX MNXR32404

10. S-adenosylhomocysteine nucleosidase reversible (AHCYSNS_r), EC 3.2.2.9
   S-Adenosyl-L-homocysteine + H2O <-> Adenine + S-Ribosyl-L-homocysteine  (cytoplasm)
   Genes: F553_RS0101740 and F553_RS0101740
   MetaNetX MNXR579

11. cystathionine b-lyase (CYSTL), EC 4.4.1.8
   L-cystathionine + H2O -> L-homocysteine + Ammonium + Pyruvate  (cytoplasm)
   Genes: F553_RS0102580
   MetaNetX MNXR93712

12. homoserine O-succinyltransferase (HSST), EC 2.3.1.46
   L-homoserine + Succinyl-CoA -> CoA + O-Succinyl-L-homoserine  (cytoplasm)
   Genes: metA [F553_RS0105365]
   MetaNetX MNXR3051

13. Serine acetyltransferase (EC 2.3.1.30) (SERATi)
   Acetyl-CoA + L-serine -> O-Acetyl-L-serine + CoA  (cytoplasm)
   Genes: cysE [F553_RS0101485]
   MetaNetX MNXR4808

14. L-Serine Ammonia-Lyase Ec:4.3.1.17 (r0060)
   L-serine -> Ammonium + Pyruvate  (cytoplasm)
   Genes: sdaAB [F553_RS0101870] and sdaAA [F553_RS0101875]
   MetaNetX MNXR84190

Genes: F553_RS0106275, F553_RS0101740, F553_RS0108175, F553_RS0104035, F553_RS0102580, cysK, metA, metK, F553_RS0110325, F553_RS0110320, cysE, sdaAB, sdaAA